Organism: Fictibacillus enclensis. Proteins placed by automatic annotation (unreviewed entries).

Sub-pathway: D-alanine from L-alanine
Step 1 of 1: alanine racemase (EC 5.1.1.1). Genes: AS030_22225 (A0A0V8IRG4)
  L-alanine = D-alanine [RHEA:20249]

Pathway: D-alanine biosynthesis (amino-acid biosynthesis) in Fictibacillus enclensis.
